L-tyrosine biosynthesis II

Organism: Zea mays CML69
Source: MaizeGDB_E2P2_CML69 E2P2 pathway table (computationally predicted pathway/genome database)

Steps:
1. chorismate => prephenate (EC 5.4.99.5; CHORISMATEMUT-RXN)
   enzyme: chorismate mutase, encoded by Zm00020ab153710, Zm00020ab181640, Zm00020ab237180, Zm00020ab375440, Zm00020ab375450
2. prephenate + L-glutamate <=> L-arogenate + 2-oxoglutarate (EC 2.6.1.79; PREPHENATE-TRANSAMINE-RXN)
   no enzyme is linked to this step in the database
3. L-arogenate + NADP+ => L-tyrosine + CO2 + NADPH (EC 1.3.1.78; RXN-5682)
   enzyme: arogenate dehydrogenase (NADP(+)), encoded by Zm00020ab389170

Genes (6): Zm00020ab153710, Zm00020ab181640, Zm00020ab237180, Zm00020ab375440, Zm00020ab375450, Zm00020ab389170

Identifier: PWY-3461
Synonyms: pretyrosine pathway
Pathway class: L-tyrosine Biosynthesis
Linked pathways: chorismate -> chorismate biosynthesis I
Evidence in the reference record: computational

Summary (from the reference record of this pathway):
The three aromatic amino acids, tryptophan, tyrosine, and phenylalanine, derived from the common precursor chorismate, are not only constituents of proteins but also precursors of many secondary metabolites found in plants. There are two possible routes to synthesize tyrosine from the intermediate prephenate: via arogenate by the activity of prephenate aminotransferase or via p-hydroxyphenylpyruvate by the activity of prephenate dehydrogenase. The p-hydroxyphenylpyruvate route has been confirmed in many microorganisms including E.coli and yeast. However, compiling evidence suggests that many plants employ the arogenate route. The alternative p-hydroxyphenylpyruvate route cannot be completely ruled out for plants based on the facts: 1) early studies detected prephenate dehydrogenase activity in mung bean shoots[PMID 4379953], 2) the Arabidopsis arogenate dehydrogenase TyrAAT2 presents a weak prephenate dehydrogenase activity[PMID 12354106], even though the high Km for prephenate and low specific activity of prephenate dehydrogenase reaction indicates the reaction is unlikely physiologically significant. The two alternative routes have been reported co-exist in many other microorganisms. Arogenate is the branch-point and the immediate precursor for the synthesis of both tyrosine and phenylalanine. Arogenate dehydrogenase is the key enzyme channeling arogenate towards tyrosine synthesis. Its activity is strongly feedback inhibited by tyrosine. The Arabidopsis arogenate dehydrogenase is strictly NADP-dependent, whereas the maize enzyme is strictly NAD-dependent[PMID 12354106].
